Organism: Petunia axillaris
Source: MapMan bin assignment (PLAZA 5.0)

Genes assigned to this bin (2):
- Peaxi162Scf00005g00613
- Peaxi162Scf01238g00221

MapMan bin: Protein biosynthesis > organelle machinery > translation elongation > elongation factor (EF-P)
Identifier: 17.7.4.4
Parent bin: Protein biosynthesis > organelle machinery > translation elongation
